A KEGG organism pathway
Organism: Candidatus Phytoplasma asteris (Prokaryotes > Bacteria > Mycoplasmatota > Phytoplasma)
Derived from the reference map by orthology, which does not show that the pathway is active here.
Only part of this genome's gene assignments is listed here.

[Reaction sequence 1]
1. Acetyl-CoA <=> Acetyl phosphate. Acetyl-CoA + Orthophosphate <=> CoA + Acetyl phosphate (R00230, EC 2.3.1.8). Catalysed by putative phosphotransacetylase: QN326_08340.
2. Acetyl phosphate <=> Acetate. ATP + Acetate <=> ADP + Acetyl phosphate (R00315, EC 2.7.2.1). Catalysed by acetate kinase: QN326_03040.

The pathway described above: Taurine and hypotaurine metabolism - Candidatus Phytoplasma asteris
KEGG pathway pase00430
Class: Metabolism > Metabolism of other amino acids

[Modules complete in this genome]
* Phosphate acetyltransferase-acetate kinase pathway, acetyl-CoA => acetate (M00579)
